Organism: Arcticibacter pallidicorallinus. Proteins placed by automatic annotation (unreviewed entries).

Member: glucose-6-phosphate isomerase (EC 5.3.1.9). Genes: pgi (B0I27_10275, A0A2T0U8Q8)
  alpha-D-glucose 6-phosphate = beta-D-fructose 6-phosphate [RHEA:11816]
Member: triose-phosphate isomerase (EC 5.3.1.1). Genes: tpiA (B0I27_104144, A0A2T0U5D4)
  D-glyceraldehyde 3-phosphate = dihydroxyacetone phosphate [RHEA:18585]

Pathway: gluconeogenesis (carbohydrate biosynthesis) in Arcticibacter pallidicorallinus.
